L-homocysteine biosynthesis in Petasospora fabianii

Class: Amino-acid biosynthesis. Proteins placed by automatic annotation (unreviewed entries).

Sub-pathway: L-homocysteine from S-adenosyl-L-homocysteine
Step 1 of 1: adenosylhomocysteinase (EC 3.13.2.1). Genes: BON22_0086 (A0A061AMF9)
  S-adenosyl-L-homocysteine + H2O = L-homocysteine + adenosine [RHEA:21708]
